# Enterobacter sp. HNDS-6

Carbohydrate-active enzymes of this genome, by CAZy family (locus or protein name [GenBank protein]).
Taxonomy ID: 3151599
Lineage: cellular organisms; Bacteria; Pseudomonadati; Pseudomonadota; Gammaproteobacteria; Enterobacterales; Enterobacteriaceae; Enterobacter; unclassified Enterobacter
Glycoside Hydrolases (GH) in 72 proteins; GlycosylTransferases (GT) in 40 proteins; Carbohydrate Esterases (CE) in 7 proteins; Auxiliary Activitys (AA) in 1 proteins; Carbohydrate-Binding Modules (CBM) in 14 proteins

GH1
  ABFI50_05055 (BglA) [XBC89387.1]
  ABFI50_09490 [XBC90193.1]
  ABFI50_03235 [XBC89052.1]
  ABFI50_04340 [XBC89253.1]
  ABFI50_16040 [XBC87373.1]
GH2
  ABFI50_14215 [XBC87040.1]
  ABFI50_20295 [XBC88178.1]
GH3
  ABFI50_18275 [XBC87799.1]
  ABFI50_17630 (NagZ) [XBC90582.1]
  ABFI50_01930 (BglX) [XBC88812.1]
GH4
  ABFI50_18055 [XBC87758.1]
  ABFI50_09335 [XBC90165.1]
  ABFI50_03465 [XBC89096.1]
GH5
  ABFI50_11795 [XBC86580.1]
GH8
  ABFI50_07985 [XBC90515.1]
  ABFI50_07945 (BcsZ) [XBC90514.1]
GH13
  ABFI50_11555 (TreC) [XBC86536.1]
  ABFI50_08125 [XBC89951.1]
  ABFI50_09955 [XBC90283.1]
  ABFI50_19660 [XBC88059.1]
  ABFI50_21060 [XBC88326.1]
  ABFI50_00970 (AmyA) [XBC88639.1]
  ABFI50_20210 (TreY) [XBC88161.1]
GH18
  ABFI50_17895 [XBC87726.1]
GH18+CBM5+CBM5
  ABFI50_16385 [XBC87440.1]
GH19+CBM73
  ABFI50_16395 [XBC87442.1]
GH20
  ABFI50_11575 [XBC86539.1]
GH23
  ABFI50_16390 (IagB) [XBC87441.1]
  ABFI50_03600 (MltF) [XBC89123.1]
  ABFI50_00215 (EmtA) [XBC88497.1]
  ABFI50_12350 (SltY) [XBC86685.1]
  ABFI50_05405 (MltC) [XBC90493.1]
GH23+CBM50+CBM50
  ABFI50_13415 (MltD) [XBC86886.1]
GH24
  ABFI50_07880 (fragment) [XBC89911.1]
  ABFI50_12925 [XBC86796.1]
  ABFI50_05960 [XBC89550.1]
GH31
  ABFI50_16065 [XBC87378.1]
  ABFI50_08890 [XBC90084.1]
  ABFI50_09615 (YicI) [XBC90217.1]
GH32
  ABFI50_01820 [XBC88791.1]
  ABFI50_20350 [XBC88189.1]
GH36
  ABFI50_06315 [XBC89618.1]
  ABFI50_08750 [XBC90057.1]
GH37
  ABFI50_07865 [XBC89908.1]
  ABFI50_00195 [XBC88493.1]
GH38
  ABFI50_15575 (MngB) [XBC87289.1]
  ABFI50_11535 [XBC86532.1]
GH43
  ABFI50_12855 [XBC86783.1]
GH43+CBM91
  ABFI50_11655 [XBC86553.1]
GH65
  ABFI50_21025 [XBC90610.1]
GH73
  ABFI50_09960 [XBC90284.1]
  ABFI50_17465 (FlgJ) [XBC87644.1]
GH77
  ABFI50_07660 (MalQ) [XBC89870.1]
GH88
  ABFI50_16975 [XBC87553.1]
GH102
  ABFI50_04735 (MltA) [XBC89329.1]
GH103
  ABFI50_04260 (MltB) [XBC89237.1]
GH104
  ABFI50_01800 [XBC88788.1]
GH105
  ABFI50_00640 [XBC90451.1]
GH127
  ABFI50_09935 [XBC90279.1]
GH130
  ABFI50_08120 [XBC89950.1]
GH154
  ABFI50_16965 [XBC87551.1]
GH186
  ABFI50_17310 (MdoG) [XBC87614.1]
  ABFI50_19725 [XBC88071.1]
GHnc
  ABFI50_02800 [XBC88980.1]
  ABFI50_09365 [XBC90170.1]
  ABFI50_17580 (YceG) [XBC87667.1]
GT2
  ABFI50_01510 [XBC88732.1]
  ABFI50_01520 [XBC88734.1]
  ABFI50_07785 (ArnC) [XBC90512.1]
  ABFI50_01630 (WcaE) [XBC88756.1]
  ABFI50_20265 [XBC88172.1]
  ABFI50_09725 [XBC90238.1]
  ABFI50_07955 (BcsA) [XBC89924.1]
  ABFI50_09735 [XBC90240.1]
  ABFI50_17315 (MdoH) [XBC87615.1]
  ABFI50_01650 (WcaA) [XBC88760.1]
  ABFI50_09765 [XBC90246.1]
  ABFI50_05505 (PgaC) [XBC89467.1]
GT4
  ABFI50_01575 (WcaL) [XBC88745.1]
  ABFI50_01605 (WcaI) [XBC88751.1]
  ABFI50_09745 [XBC90242.1]
  ABFI50_09740 [XBC90241.1]
  ABFI50_09805 [XBC90254.1]
GT5
  ABFI50_07700 (GlgA) [XBC90510.1]
GT9
  ABFI50_09775 (RfaC) [XBC90248.1]
  ABFI50_09780 (RfaF) [XBC90249.1]
  ABFI50_09750 (RfaQ) [XBC90243.1]
GT19
  ABFI50_13265 (LpxB) [XBC86862.1]
GT20
  ABFI50_00780 (OtsA) [XBC88606.1]
GT26
  ABFI50_08310 (WecG) [XBC89980.1]
GT28
  ABFI50_12755 (MurG) [XBC86763.1]
GT30
  ABFI50_09730 (WaaA) [XBC90239.1]
GT35
  ABFI50_07695 (GlgP) [XBC89877.1]
  ABFI50_07665 (MalP) [XBC89871.1]
GT51
  ABFI50_07565 (MrcA) [XBC89851.1]
  ABFI50_03450 (PbpC) [XBC89093.1]
  ABFI50_06635 (MtgA) [XBC89676.1]
  ABFI50_13085 (MrcB) [XBC86826.1]
GT56
  ABFI50_08320 [XBC89982.1]
GT83
  ABFI50_07770 (ArnT) [XBC89890.1]
GT119
  ABFI50_15230 (MrdB) [XBC87231.1]
  ABFI50_12750 (FtsW) [XBC86762.1]
GT120
  ABFI50_08315 (WzyE) [XBC89981.1]
GT121
  ABFI50_09760 [XBC90245.1]
GT122
  ABFI50_01525 [XBC88735.1]
GTnc
  ABFI50_01640 (WcaC) [XBC88758.1]
CE4
  ABFI50_17030 (PuuE) [XBC90578.1]
CE4+GH153
  ABFI50_05500 (PgaB) [XBC89466.1]
CE8
  ABFI50_15755 [XBC87318.1]
CE9
  ABFI50_06290 (NagA) [XBC89613.1]
  ABFI50_15380 (NagA) [XBC87253.1]
CE11
  ABFI50_12785 (LpxC) [XBC86769.1]
CEnc
  ABFI50_18060 (ChbG) [XBC87759.1]
AA10+CBM73
  ABFI50_11580 (GbpA) [XBC86540.1]
CBM34+GH13
  ABFI50_13895 (MalZ) [XBC86977.1]
CBM48+GH13
  ABFI50_20205 (GlgX) [XBC88160.1]
  ABFI50_07715 (GlgB) [XBC89880.1]
  ABFI50_20215 (TreZ) [XBC88162.1]
  ABFI50_07710 (GlgX) [XBC89879.1]
CBM50
  ABFI50_00545 (MepM) [XBC88560.1]
  ABFI50_04990 (ActS) [XBC89375.1]
  ABFI50_04495 (NlpD) [XBC89282.1]
  ABFI50_05655 (LysM) [XBC89497.1]